A KEGG organism pathway
Organism: Thalassomonas haliotis (Prokaryotes > Bacteria > other Gammaproteobacteria > Thalassomonas)
Projected from a reference pathway through KEGG orthologs, so not all of it need apply to this organism.

Genes
wecA (H3N35_07430): UDP-N-acetylglucosamine--undecaprenyl-phosphate N-acetylglucosaminephosphotransferase [K02851; EC 2.7.8.33, 2.7.8.35]

This pathway is O-Antigen repeat unit biosynthesis - Thalassomonas haliotis.
KEGG pathway that00542
Class: Metabolism > Glycan biosynthesis and metabolism
